NAD(+) biosynthesis in Pavo cristatus

Class: Cofactor biosynthesis. Proteins placed by automatic annotation (unreviewed entries).

Sub-pathway: nicotinate D-ribonucleotide from nicotinate
Step 1 of 1: nicotinate phosphoribosyltransferase (EC 6.3.4.21). Genes: ENSPSTG00000010114.1 (A0A8C9FEG5)
  5-phospho-alpha-D-ribose 1-diphosphate + nicotinate + ATP + H2O = nicotinate beta-D-ribonucleotide + ADP + phosphate + diphosphate [RHEA:36163]

Sub-pathway: deamido-NAD(+) from nicotinate D-ribonucleotide
Step 1 of 1: nicotinate-nucleotide adenylyltransferase (EC 2.7.7.18); nicotinamide-nucleotide adenylyltransferase (EC 2.7.7.1). Genes: ENSPSTG00000004119.1 (A0A8C9EW35), ENSPSTG00000006952.1 (A0A8C9L8H8)
  nicotinate beta-D-ribonucleotide + ATP + H(+) = deamido-NAD(+) + diphosphate [RHEA:22860]
  beta-nicotinamide D-ribonucleotide + ATP + H(+) = diphosphate + NAD(+) [RHEA:21360]

Sub-pathway: NAD(+) from deamido-NAD(+) (L-Gln route)
Step 1 of 1: NAD(+) synthase (glutamine-hydrolyzing) (EC 6.3.5.1). Genes: ENSPSTG00000005550.1 (A0A8C9L7K8)
  deamido-NAD(+) + L-glutamine + ATP + H2O = L-glutamate + AMP + diphosphate + NAD(+) + H(+) [RHEA:24384]

Not placed at a step:
Other members. Genes: ENSPSTG00000014204.1 (A0A8C9FSJ0)
